Notch-HLH transcription pathway

Organism: Rattus norvegicus
Source: Reactome R-RNO-350054; GO: transcription initiation at RNA polymerase II promoter (GO:0006367)

Inferred computationally, by protein orthology, from the curated human pathway; names of forms and residue numbers follow that pathway's proteins.

References, PMID: 12897056, 17157496, 12050117, 11112321, 14986688, 16921404, 16429119, 11535832, 16024779, 12370315, 10487760, 12374742, 10713164, 16530045, 11604511, 15546612

Parent pathway: Generic Transcription Pathway

Steps (the source gives no order):

1. Formation of CSL-NICD coactivator complex
Equation: Homologues of RBPJ + PCAF + CREBBP + MAML + NICD + A0A8I5ZP60 → CSL NICD coactivator complex
Takes place in: nucleoplasm
Where:
  Homologues of RBPJ = any of RBPJ, F1LNW1
  PCAF = any of KAT2B, KAT2A
  MAML = any of MAML1, MAML2, MAML3
  NICD = any of Notch3(1662-2321), Q6MG89
  CSL NICD coactivator complex = complex of Homologues of RBPJ, PCAF, CREBBP, MAML, NICD, A0A8I5ZP60
References, PMID: 17157496, 12050117, 11112321, 15546612

2. Formation of CSL NCOR corepressor complex
Equation: Homologues of RBPJ + NCOR2 + TBL1 + HDAC + A0A8I5ZP60 → RBPJ:NCOR corepressor complex
Takes place in: nucleoplasm
Where:
  TBL1 = any of TBL1X, Tbl1xr1
  HDAC = any of Hdac1, HDAC10, Hdac3, HDAC5, HDAC9, HDAC11, HDAC2, HDAC4, HDAC8
  RBPJ:NCOR corepressor complex = complex of Homologues of RBPJ, NCOR2, TBL1, HDAC, A0A8I5ZP60
References, PMID: 11112321, 12374742, 10713164, 16530045, 16751179

Genes (23): A0A8I5ZP60, Crebbp, F1LNW1, Hdac1, Hdac10, Hdac11, Hdac2, Hdac3, Hdac4, Hdac5, Hdac8, Hdac9, Kat2a, Kat2b, Maml1, Maml2, Maml3, Ncor2, Notch3, Q6MG89, Rbpj, Tbl1x, Tbl1xr1